MapMan bin: Vesicle trafficking > post-Golgi trafficking > coat protein recruiting > ARF-GTPase activation > class II ARF-GAP protein
Species: Lonicera japonica
Database: MapMan bin assignment (PLAZA 5.0)
Identifier: 22.3.2.3.2
Parent bin: Vesicle trafficking > post-Golgi trafficking > coat protein recruiting > ARF-GTPase activation

Genes assigned to this bin (7):
Lj1A1212T54, Lj1A852T42, Lj2A2G30, Lj2A98G41, Lj3A970T59, Lj8C160T3, Lj9C413T10
